L-tyrosine biosynthesis in Xenorhabdus stockiae

Class: Amino-acid biosynthesis. Proteins placed by automatic annotation (unreviewed entries).

Sub-pathway: (4-hydroxyphenyl)pyruvate from prephenate (NAD(+) route)
Step 1 of 1: prephenate dehydrogenase (EC 1.3.1.12); chorismate mutase (EC 5.4.99.5). Genes: Xsto_02813 (A0A2D0KMK3)
  prephenate + NAD(+) = 3-(4-hydroxyphenyl)pyruvate + CO2 + NADH [RHEA:13869]
  chorismate = prephenate [RHEA:13897]
